Glutathione biosynthesis

Organism: Arachis ipaensis
Source: Plant Reactome R-AIP-1119483

Inferred computationally, by protein orthology, from the curated rice pathway; names of forms and residue numbers follow that pathway's proteins.

Part of: Cofactor biosyntheses

Steps in order:

Step 1: Glutamate--cysteine ligase
Reaction: L-Cys + L-Glu + ATP => gGluCys + Pi + ADP
Takes place in: cytosol
Enzyme or catalyst: Araip.ZA0L8, glutamate-cysteine ligase activity (EC 6.3.2.2)
Where:
  L-Cys = L-cysteine zwitterion
  L-Glu = L-glutamate(1-)
  gGluCys = L-gamma-glutamyl-L-cysteinate(1-)
Follows, from another pathway: 5-oxoprolinase (ATP-hydrolysing) (in Gamma-glutamyl cycle)
Leads to: step 2

Step 2: glutathione synthetase
Reaction: gGluCys + ATP + Gly => GSH + Pi + ADP
Takes place in: cytosol
Enzyme or catalyst: Araip.FW6PM, glutathione synthase activity (EC 6.3.2.3)
Where:
  Gly = glycine zwitterion
  GSH = glutathionate(1-)

Members (2): Araip.FW6PM, Araip.ZA0L8